Mitochondrial fatty acid beta-oxidation in Columbina picui

Class: Lipid metabolism. Proteins placed by automatic annotation (unreviewed entries).

Member: long-chain-acyl-CoA dehydrogenase (EC 1.3.8.8). Genes: Acadl (COLPIC_R08354, A0A7K4RJ93)
  hexanoyl-CoA + oxidized [electron-transfer flavoprotein] + H(+) = (2E)-hexenoyl-CoA + reduced [electron-transfer flavoprotein] [RHEA:43464]
  oxidized [electron-transfer flavoprotein] + hexadecanoyl-CoA + H(+) = (2E)-hexadecenoyl-CoA + reduced [electron-transfer flavoprotein] [RHEA:43448]
  tetradecanoyl-CoA + oxidized [electron-transfer flavoprotein] + H(+) = (2E)-tetradecenoyl-CoA + reduced [electron-transfer flavoprotein] [RHEA:47316]
  dodecanoyl-CoA + oxidized [electron-transfer flavoprotein] + H(+) = (2E)-dodecenoyl-CoA + reduced [electron-transfer flavoprotein] [RHEA:47296]
  decanoyl-CoA + oxidized [electron-transfer flavoprotein] + H(+) = (2E)-decenoyl-CoA + reduced [electron-transfer flavoprotein] [RHEA:48176]
  octanoyl-CoA + oxidized [electron-transfer flavoprotein] + H(+) = (2E)-octenoyl-CoA + reduced [electron-transfer flavoprotein] [RHEA:48180]
  oxidized [electron-transfer flavoprotein] + (9Z)-octadecenoyl-CoA + H(+) = (2E,9Z)-octadecadienoyl-CoA + reduced [electron-transfer flavoprotein] [RHEA:47300]
  eicosanoyl-CoA + oxidized [electron-transfer flavoprotein] + H(+) = (2E)-eicosenoyl-CoA + reduced [electron-transfer flavoprotein] [RHEA:47236]
  octadecanoyl-CoA + oxidized [electron-transfer flavoprotein] + H(+) = (2E)-octadecenoyl-CoA + reduced [electron-transfer flavoprotein] [RHEA:47240]
  a long-chain 2,3-saturated fatty acyl-CoA + oxidized [electron-transfer flavoprotein] + H(+) = a long-chain (2E)-enoyl-CoA + reduced [electron-transfer flavoprotein] [RHEA:17721]
  (5Z)-tetradecenoyl-CoA + oxidized [electron-transfer flavoprotein] + H(+) = (2E,5Z)-tetradecadienoyl-CoA + reduced [electron-transfer flavoprotein] [RHEA:47448]
  docosanoyl-CoA + oxidized [electron-transfer flavoprotein] + H(+) = (2E)-docosenoyl-CoA + reduced [electron-transfer flavoprotein] [RHEA:47228]
  tetracosanoyl-CoA + oxidized [electron-transfer flavoprotein] + H(+) = (2E)-tetracosenoyl-CoA + reduced [electron-transfer flavoprotein] [RHEA:47232]
